One subsystem of EMBL GEMs Cephaloticoccus capnophilus CV41, a genome-scale metabolic model of Cephaloticoccus capnophilus CV41: 7 reactions and 8 genes.
The model file names no subsystems; reactions are grouped by the subsystem or pathway that their identifiers have in BiGG, VMH, KEGG or MetaCyc, so a group may be only a fragment of its pathway.

- 3-Phospho-D-glycerate + Nicotinamide adenine dinucleotide → 3-Phosphohydroxypyruvate + H+ + Nicotinamide adenine dinucleotide - reduced in the cytosol. Phosphoglycerate dehydrogenase (EC 1.1.1.95), encoded by WP_068711602.1 or WP_068713356.1.
- 3-Phosphohydroxypyruvate + L-Glutamate → 2-Oxoglutarate + O-Phospho-L-serine in the cytosol. Phosphoserine transaminase (EC 2.6.1.52), encoded by WP_068710882.1.
- H2O + O-Phospho-L-serine → Phosphate + L-Serine in the cytosol. Phosphoserine phosphatase (L-serine) (EC 3.1.3.3), no gene assigned.
- L-Serine + 5,6,7,8-Tetrahydrofolate ⇌ Glycine + H2O + 5,10-Methylenetetrahydrofolate in the cytosol. Glycine hydroxymethyltransferase, reversible (EC 2.1.2.1), encoded by WP_068712752.1.
- Acetyl-CoA + Glycine ⇌ L-2-Amino-3-oxobutanoate + Coenzyme A in the cytosol. Glycine C-acetyltransferase (EC 2.3.1.37), encoded by WP_068713032.1 or WP_068713267.1.
- L-Serine → Ammonium + Pyruvate in the cytosol. L-serine deaminase (EC 4.3.1.19), encoded by WP_068711728.1.
- Nicotinamide adenine dinucleotide + L-Threonine → L-2-Amino-3-oxobutanoate + H+ + Nicotinamide adenine dinucleotide - reduced in the cytosol. L-threonine dehydrogenase (EC 1.1.1.103), encoded by WP_068713265.1.

Subsystem: Glycine and Serine Metabolism